Cysteine and methionine metabolism - Lachancea thermotolerans
KEGG pathway lth00270
Organism: Lachancea thermotolerans (Eukaryotes > Fungi > Ascomycetes > Saccharomycetes)
Projected from a reference pathway through KEGG orthologs, so not all of it need apply to this organism.
Class: Metabolism > Amino acid metabolism

Cysteine and methionine are sulfur-containing amino acids. Cysteine is synthesized from serine through different pathways in different organism groups. In bacteria and plants, cysteine is converted from serine (via acetylserine) by transfer of hydrogen sulfide. In animals, methionine-derived homocysteine is used as sulfur source and its condensation product with serine (cystathionine) is converted to cysteine. Cysteine is metabolized to pyruvate in multiple routes. Methionine is an essential amino acid, which animals cannot synthesize. In bacteria and plants, methionine is synthesized from aspartate. S-Adenosylmethionine (SAM), synthesized from methionine and ATP, is a methyl group donor in many important transfer reactions including DNA methylation for regulation of gene expression. SAM may also be used to regenerate methionine in the methionine salvage pathway.

Methionine biosynthesis, aspartate => homoserine => methionine (module M00017, complete in this genome):
Step 1: L-Aspartate => 4-Phospho-L-aspartate. ATP + L-Aspartate <=> ADP + 4-Phospho-L-aspartate (R00480, EC 2.7.2.4). Catalysed by aspartate kinase: KLTH0A04004g.
Step 2: 4-Phospho-L-aspartate => L-Aspartate 4-semialdehyde. L-Aspartate 4-semialdehyde + Orthophosphate + NADP+ <=> 4-Phospho-L-aspartate + NADPH + H+ (R02291, EC 1.2.1.11). Catalysed by aspartate-semialdehyde dehydrogenase: KLTH0G11814g.
Step 3: L-Aspartate 4-semialdehyde <=> L-Homoserine. L-Homoserine + NAD+ <=> L-Aspartate 4-semialdehyde + NADH + H+ (R01773, EC 1.1.1.3). Catalysed by homoserine dehydrogenase: KLTH0D17446g. Alternatively: L-Homoserine + NADP+ <=> L-Aspartate 4-semialdehyde + NADPH + H+ (R01775, EC 1.1.1.3). Catalysed by homoserine dehydrogenase: KLTH0D17446g.
Step 4: L-Homoserine <=> O-Succinyl-L-homoserine. Succinyl-CoA + L-Homoserine <=> CoA + O-Succinyl-L-homoserine (R01777, EC 2.3.1.46). Catalysed by homoserine O-acetyltransferase/O-succinyltransferase: KLTH0F02046g.
Step 5: O-Succinyl-L-homoserine => L-Cystathionine. O-Succinyl-L-homoserine + L-Cysteine <=> L-Cystathionine + Succinate (R03260, EC 2.5.1.48). Catalysed by cystathionine gamma-synthase: KLTH0D17930g, KLTH0G00418g.
Step 6: From the product of step 3: L-Homoserine => O-Phospho-L-homoserine. ATP + L-Homoserine <=> ADP + O-Phospho-L-homoserine (R01771, EC 2.7.1.39). Catalysed by homoserine kinase: KLTH0G07084g.
Step 7: O-Phospho-L-homoserine => L-Cystathionine. Reaction R13363. No gene is listed for this step.
Step 8: L-Cystathionine => L-Homocysteine. L-Cystathionine + H2O <=> L-Homocysteine + Ammonia + Pyruvate (R01286, EC 4.4.1.13). Catalysed by cysteine-S-conjugate beta-lyase: KLTH0E06644g.
Step 9: L-Homocysteine => L-Methionine. 5-Methyltetrahydropteroyltri-L-glutamate + L-Homocysteine <=> Tetrahydropteroyltri-L-glutamate + L-Methionine (R04405, EC 2.1.1.14). Catalysed by 5-methyltetrahydropteroyltriglutamate--homocysteine methyltransferase: KLTH0C07018g.

Methionine salvage pathway (module M00034, complete in this genome):
Step 1: L-Methionine => S-Adenosyl-L-methionine. Orthophosphate + Diphosphate + S-Adenosyl-L-methionine <=> ATP + L-Methionine + H2O (R00177, EC 2.5.1.6). Catalysed by S-adenosylmethionine synthetase: KLTH0F01782g.
Step 2: S-Adenosyl-L-methionine => S-Adenosylmethioninamine. S-Adenosyl-L-methionine + H+ <=> S-Adenosylmethioninamine + CO2 (R00178, EC 4.1.1.50). Catalysed by S-adenosylmethionine decarboxylase: KLTH0E14058g.
Step 3: S-Adenosylmethioninamine => 5'-Methylthioadenosine. S-Adenosylmethioninamine + Putrescine <=> 5'-Methylthioadenosine + Spermidine (R01920, EC 2.5.1.16). Catalysed by spermidine synthase: KLTH0F10560g.
Step 4: 5'-Methylthioadenosine => 5-Methylthio-D-ribose. Reaction R01401. No gene is listed for this step.
Step 5: 5-Methylthio-D-ribose => S-Methyl-5-thio-D-ribose 1-phosphate. Reaction R04143. No gene is listed for this step.
  Alternative to steps 4-5: 5'-Methylthioadenosine => S-Methyl-5-thio-D-ribose 1-phosphate. 5'-Methylthioadenosine + Orthophosphate <=> Adenine + S-Methyl-5-thio-D-ribose 1-phosphate (R01402, EC 2.4.2.28). Catalysed by 5'-methylthioadenosine phosphorylase: KLTH0B03344g.
Step 6: S-Methyl-5-thio-D-ribose 1-phosphate <=> S-Methyl-5-thio-D-ribulose 1-phosphate (R04420, EC 5.3.1.23). Catalysed by methylthioribose-1-phosphate isomerase: KLTH0E05236g.
Step 7: S-Methyl-5-thio-D-ribulose 1-phosphate => 2,3-Diketo-5-methylthiopentyl-1-phosphate. S-Methyl-5-thio-D-ribulose 1-phosphate <=> 2,3-Diketo-5-methylthiopentyl-1-phosphate + H2O (R07392, EC 4.2.1.109). Catalysed by methylthioribulose-1-phosphate dehydratase: KLTH0B01386g.
Step 8: 2,3-Diketo-5-methylthiopentyl-1-phosphate => 2-Hydroxy-3-keto-5-methylthiopentenyl-1-phosphate. Reaction R07393. No gene is listed for this step.
Step 9: 2-Hydroxy-3-keto-5-methylthiopentenyl-1-phosphate => 1,2-Dihydroxy-5-(methylthio)pent-1-en-3-one. Reaction R07394. No gene is listed for this step.
  Alternative to steps 8-9: 2,3-Diketo-5-methylthiopentyl-1-phosphate => 1,2-Dihydroxy-5-(methylthio)pent-1-en-3-one. 2,3-Diketo-5-methylthiopentyl-1-phosphate + H2O <=> 1,2-Dihydroxy-5-(methylthio)pent-1-en-3-one + Orthophosphate (R07395, EC 3.1.3.77). Catalysed by enolase-phosphatase E1: KLTH0C03388g.
Step 10: 1,2-Dihydroxy-5-(methylthio)pent-1-en-3-one => 4-Methylthio-2-oxobutanoic acid. 1,2-Dihydroxy-5-(methylthio)pent-1-en-3-one + Oxygen <=> 4-Methylthio-2-oxobutanoic acid + Formate (R07364, EC 1.13.11.54). Catalysed by 1,2-dihydroxy-3-keto-5-methylthiopentene dioxygenase: KLTH0F12408g.
Step 11: 4-Methylthio-2-oxobutanoic acid => L-Methionine. Reaction R07396 or R12507. No gene is listed for this step.

Cysteine biosynthesis, homocysteine + serine => cysteine (module M00338, complete in this genome):
Step 1: L-Serine + L-Homocysteine => L-Cystathionine. L-Serine + L-Homocysteine <=> L-Cystathionine + H2O (R01290, EC 4.2.1.22). Catalysed by cystathionine beta-synthase: KLTH0D04092g.
Step 2: L-Cystathionine <=> L-Cysteine. L-Cystathionine + H2O <=> L-Cysteine + Ammonia + 2-Oxobutanoate (R01001, EC 4.4.1.1). Catalysed by cystathionine gamma-lyase: KLTH0D02728g.

Further reactions:
  S-Adenosyl-L-homocysteine => L-Homocysteine. S-Adenosyl-L-homocysteine + H2O <=> Adenosine + L-Homocysteine (R00192, EC 3.13.2.1). Catalysed by adenosylhomocysteinase: KLTH0G01188g.
  O-Acetyl-L-serine + Hydrogen sulfide => L-Cysteine. O-Acetyl-L-serine + Hydrogen sulfide <=> L-Cysteine + Acetate (R00897, EC 2.5.1.47). Catalysed by cysteine synthase: KLTH0E08800g, KLTH0H10846g; O-acetylhomoserine/O-acetylserine sulfhydrylase: KLTH0D03652g.
  S-Adenosylmethioninamine => 5'-Methylthioadenosine. S-Adenosylmethioninamine + Spermidine <=> 5'-Methylthioadenosine + Spermine (R02869, EC 2.5.1.22). Catalysed by spermine synthase: KLTH0G11484g.
  1,2-Dihydroxy-5-(methylthio)pent-1-en-3-one => 3-(Methylthio)propanoate. 1,2-Dihydroxy-5-(methylthio)pent-1-en-3-one + Oxygen <=> 3-(Methylthio)propanoate + Formate + CO (R07363, EC 1.13.11.53). Catalysed by 1,2-dihydroxy-3-keto-5-methylthiopentene dioxygenase: KLTH0F12408g.
  L-Homocysteine => L-Methionine. S-Methyl-L-methionine + L-Homocysteine <=> 2 L-Methionine (R11063, EC 2.1.1.10). Catalysed by homocysteine S-methyltransferase: KLTH0C03850g, KLTH0H12716g.
  L-Homoserine => O-Acetyl-L-homoserine. Acetyl-CoA + L-Homoserine <=> CoA + O-Acetyl-L-homoserine (R01776, EC 2.3.1.31). Catalysed by homoserine O-acetyltransferase/O-succinyltransferase: KLTH0F02046g.
  O-Acetyl-L-homoserine => L-Homocysteine. O-Acetyl-L-homoserine + Thiosulfate + Thioredoxin + H+ <=> L-Homocysteine + Sulfite + Thioredoxin disulfide + Acetate (R02026). Catalysed by cystathionine gamma-synthase: KLTH0D17930g, KLTH0G00418g.
  O-Acetyl-L-homoserine => L-Cystathionine. O-Acetyl-L-homoserine + L-Cysteine <=> L-Cystathionine + Acetate (R03217, EC 2.5.1.48). Catalysed by cystathionine gamma-synthase: KLTH0D17930g, KLTH0G00418g.
  O-Succinyl-L-homoserine => 2-Oxobutanoate. O-Succinyl-L-homoserine + H2O <=> 2-Oxobutanoate + Succinate + Ammonia (R00999, EC 2.5.1.48). Catalysed by cystathionine gamma-synthase: KLTH0D17930g, KLTH0G00418g.
  2-Oxobutanoate <=> (S)-2-Aminobutanoate. (S)-2-Aminobutanoate + 2-Oxoglutarate <=> 2-Oxobutanoate + L-Glutamate (R10991, EC 2.6.1.42). Catalysed by branched-chain amino acid aminotransferase: KLTH0D17094g.
  (S)-2-Aminobutanoate => gamma-L-Glutamyl-L-2-aminobutyrate. ATP + L-Glutamate + (S)-2-Aminobutanoate <=> ADP + Orthophosphate + gamma-L-Glutamyl-L-2-aminobutyrate (R10993, EC 6.3.2.2). Catalysed by glutamate---cysteine ligase catalytic subunit: KLTH0D03322g.
  gamma-L-Glutamyl-L-2-aminobutyrate => Ophthalmate. ATP + gamma-L-Glutamyl-L-2-aminobutyrate + Glycine <=> ADP + Orthophosphate + Ophthalmate (R10994, EC 6.3.2.3). Catalysed by glutathione synthase: KLTH0D02398g.
  O-Succinyl-L-homoserine => L-Homocysteine. O-Succinyl-L-homoserine + Hydrogen sulfide <=> L-Homocysteine + Succinate (R01288, EC 2.5.1.48). Catalysed by cystathionine gamma-synthase: KLTH0D17930g, KLTH0G00418g.
  L-Cysteine <=> Pyruvate. L-Cysteine + H2O <=> Hydrogen sulfide + Pyruvate + Ammonia (R00782, EC 4.4.1.1, 4.4.1.13). Catalysed by cystathionine gamma-lyase: KLTH0D02728g; cysteine-S-conjugate beta-lyase: KLTH0E06644g.
  3-Sulfino-L-alanine => 3-Sulfinylpyruvate. 3-Sulfino-L-alanine + 2-Oxoglutarate <=> 3-Sulfinylpyruvate + L-Glutamate (R02619, EC 2.6.1.1). Catalysed by aspartate aminotransferase, cytoplasmic: KLTH0D04224g; aspartate aminotransferase, mitochondrial: KLTH0D05478g.
  Mercaptopyruvate => 3-Mercaptolactate. 3-Mercaptolactate + NAD+ <=> Mercaptopyruvate + NADH + H+ (R03104, EC 1.1.1.27). Catalysed by L-lactate dehydrogenase: KLTH0D00440g, KLTH0G19536g, KLTH0G19558g.
  Mercaptopyruvate => Pyruvate. Mercaptopyruvate + Thioredoxin <=> Hydrogen sulfide + Pyruvate + Thioredoxin disulfide (R03105, EC 2.8.1.2). Catalysed by thiosulfate/3-mercaptopyruvate sulfurtransferase: KLTH0D11616g.
  L-Cysteine <=> Mercaptopyruvate. L-Cysteine + 2-Oxoglutarate <=> Mercaptopyruvate + Glutamate (R00896, EC 2.6.1.1). Catalysed by aspartate aminotransferase, cytoplasmic: KLTH0D04224g; aspartate aminotransferase, mitochondrial: KLTH0D05478g.
  L-Cysteate <=> 3-Sulfopyruvate. L-Cysteate + 2-Oxoglutarate <=> 3-Sulfopyruvate + L-Glutamate (R02433, EC 2.6.1.1). Catalysed by aspartate aminotransferase, cytoplasmic: KLTH0D04224g; aspartate aminotransferase, mitochondrial: KLTH0D05478g.
  L-Cystine => Thiocysteine. L-Cystine + H2O <=> Pyruvate + Ammonia + Thiocysteine (R02408, EC 4.4.1.1, 4.4.1.13). Catalysed by cystathionine gamma-lyase: KLTH0D02728g; cysteine-S-conjugate beta-lyase: KLTH0E06644g.
  L-Serine => Dehydroalanine. L-Serine <=> Dehydroalanine + H2O (R00590, EC 4.3.1.17). Catalysed by L-serine/L-threonine ammonia-lyase: KLTH0F00440g.
  O-Phospho-L-serine <=> 3-Phosphonooxypyruvate. O-Phospho-L-serine + 2-Oxoglutarate <=> 3-Phosphonooxypyruvate + L-Glutamate (R04173, EC 2.6.1.52). Catalysed by phosphoserine aminotransferase: KLTH0G14982g.
  3-Phosphonooxypyruvate <=> 3-Phospho-D-glycerate. 3-Phospho-D-glycerate + NAD+ <=> 3-Phosphonooxypyruvate + NADH + H+ (R01513, EC 1.1.1.95). Catalysed by D-3-phosphoglycerate dehydrogenase / 2-oxoglutarate reductase: KLTH0A05038g.
  O-Phospho-L-serine => L-Cysteine. O-Phospho-L-serine + Hydrogen sulfide <=> L-Cysteine + Orthophosphate (R07274, EC 2.5.1.47). Catalysed by cysteine synthase: KLTH0E08800g, KLTH0H10846g.
  L-Methionine S-oxide => L-Methionine. L-Methionine + Thioredoxin disulfide + H2O <=> L-Methionine S-oxide + Thioredoxin (R02025, EC 1.8.4.14). Catalysed by L-methionine (R)-S-oxide reductase: KLTH0B04180g.
  (2R)-3-Sulfolactate <=> 3-Sulfopyruvate. (2R)-3-Sulfolactate + NAD+ <=> 3-Sulfopyruvate + NADH + H+ (R07136, EC 1.1.1.37). Catalysed by malate dehydrogenase: KLTH0C01188g, KLTH0E09614g, KLTH0F18854g.

Other genes on the map:
  KLTH0E07678g: KLTH0E07678p [K00838; EC 2.6.1.57, 2.6.1.39, 2.6.1.27, 2.6.1.5]
  KLTH0G02002g: bifunctional 2-aminoadipate transaminase/aromatic-amino-acid:2-oxoglutarate transaminase [K00838; EC 2.6.1.57, 2.6.1.39, 2.6.1.27, 2.6.1.5]

Compounds on the reference map, across all species:
S-Adenosyl-L-methionine; S-Adenosyl-L-homocysteine; Pyruvate; L-Alanine; L-Aspartate; Glutathione; Sulfate; L-Serine; L-Methionine; Sulfite; L-Cysteine; 2-Oxobutanoate; L-Homocysteine; 5'-Methylthioadenosine; 3-Phospho-D-glycerate; L-Homoserine; Hydrogen sulfide; Methanethiol; L-Aspartate 4-semialdehyde; L-Cystine; L-Cysteate; 3-Sulfino-L-alanine; D-Cysteine; Mercaptopyruvate; O-Acetyl-L-serine; O-Phospho-L-serine; O-Acetyl-L-homoserine; O-Succinyl-L-homoserine; S-Adenosylmethioninamine; 4-Methylthio-2-oxobutanoic acid; 1-Aminocyclopropane-1-carboxylate; L-Homocystine; Thiocysteine; Dehydroalanine; L-Cystathionine; (S)-2-Aminobutanoate; L-Methionine S-oxide; 4-Phospho-L-aspartate; 5-Methylthio-D-ribose; N-Formylmethionine; 3-Phosphonooxypyruvate; S-Inosyl-L-homocysteine; S-Ribosyl-L-homocysteine; S-Methyl-5-thio-D-ribose 1-phosphate; S-Methyl-5-thio-D-ribulose 1-phosphate; Nicotianamine; Aminoacyl-L-methionine; S-Glutathionyl-L-cysteine; 3-Sulfinylpyruvate; 3-Sulfopyruvate; 3-Mercaptolactate; S-Sulfo-L-cysteine; Ethylene; 3-(Methylthio)propanoate; Sulfur dioxide; 1-Deoxy-D-xylulose 5-phosphate; HSO3-; (S)-3-Sulfolactate; (2R)-3-Sulfolactate; 1,2-Dihydroxy-5-(methylthio)pent-1-en-3-one; 2,3-Diketo-5-methylthiopentyl-1-phosphate; 2-Hydroxy-3-keto-5-methylthiopentenyl-1-phosphate; N-Acyl-L-homoserine lactone; 5'-S-Methyl-5'-thioinosine; gamma-L-Glutamyl-L-2-aminobutyrate; Ophthalmate; S-Methyl-1-thio-D-xylulose 5-phosphate

Modules complete in this genome:
  Methionine salvage pathway (M00034)
  Cysteine biosynthesis, homocysteine + serine => cysteine (M00338)
  Methionine biosynthesis, aspartate => homoserine => methionine (M00017)

Related pathways:
  Glycolysis / Gluconeogenesis; Alanine, aspartate and glutamate metabolism; Glycine, serine and threonine metabolism; Valine, leucine and isoleucine biosynthesis; Taurine and hypotaurine metabolism; Glutathione metabolism; Pyruvate metabolism; Propanoate metabolism; Pantothenate and CoA biosynthesis; Terpenoid backbone biosynthesis; Sulfur metabolism
